L-valine degradation in Arsukibacterium tuosuense

Class: Amino-acid degradation. Proteins placed by automatic annotation (unreviewed entries).

Member: 3-hydroxyisobutyrate dehydrogenase (EC 1.1.1.31). Genes: SAMN06297280_0753 (A0A285I9D4)
  3-hydroxy-2-methylpropanoate + NAD(+) = 2-methyl-3-oxopropanoate + NADH + H(+) [RHEA:17681]
